Organism: Chlamydomonas reinhardtii
Source: MapMan bin assignment (MapMan 3, JGI v5.5)

Subgroup 1 (1):
CHLRE_02g115200v5

MapMan bin: protein > synthesis > ribosomal protein > eukaryotic > 60S subunit > L27A;protein > synthesis > ribosomal protein > eukaryotic > 60S subunit
Parent bin: protein > synthesis > ribosomal protein > eukaryotic > 60S subunit > L27A;protein > synthesis > ribosomal protein > eukaryotic
Child terms with annotated genes: protein > synthesis > ribosomal protein > eukaryotic > 60S subunit > L27A;protein > synthesis > ribosomal protein > eukaryotic > 60S subunit > L27A (1)
